Streptococcus agalactiae PLGBS13

Carbohydrate-active enzymes of this genome, by CAZy family (locus or protein name [GenBank protein]).
Taxonomy ID: 1311
Lineage: cellular organisms; Bacteria; Bacillati; Bacillota; Bacilli; Lactobacillales; Streptococcaceae; Streptococcus
Glycoside Hydrolases (GH) in 21 proteins; GlycosylTransferases (GT) in 38 proteins; Polysaccharide Lyases (PL) in 2 proteins; Carbohydrate Esterases (CE) in 3 proteins; Carbohydrate-Binding Modules (CBM) in 7 proteins

GH1
  DLM82_04530 [QDK29941.1]
  DLM82_06015 [QDK30224.1]
GH2
  DLM82_04065 [QDK29853.1]
GH3
  DLM82_04105 [QDK29859.1]
GH13
  DLM82_04120 [QDK29862.1]
  DLM82_01285 (TreC) [QDK29376.1]
  DLM82_09750 [QDK30909.1]
GH23
  DLM82_05860 [QDK30195.1]
  DLM82_03450 [QDK29748.1]
GH25
  DLM82_04355 [QDK29906.1]
GH32
  DLM82_08735 [QDK30720.1]
GH33
  DLM82_09790 [QDK30916.1]
GH73
  DLM82_09685 [QDK30898.1]
  DLM82_00740 [QDK29278.1]
GH73+CBM50
  DLM82_03710 [QDK29795.1]
GH77
  DLM82_07515 (MalQ) [QDK30491.1]
GH88
  DLM82_09635 [QDK30889.1]
GHnc
  DLM82_08695 [QDK30712.1]
  DLM82_10840 [QDK31108.1]
GT1
  DLM82_06400 (fragment) [QDK30290.1]
  DLM82_06395 (fragment) [QDK30289.1]
  DLM82_03930 [QDK29830.1]
GT2
  DLM82_07375 [QDK30467.1]
  DLM82_02600 [QDK29595.1]
  DLM82_07425 [QDK30476.1]
  DLM82_06375 [QDK30285.1]
  DLM82_07430 [QDK30477.1]
  DLM82_07395 [QDK30470.1]
  DLM82_07595 [QDK30505.1]
  DLM82_06370 [QDK30284.1]
  DLM82_06380 [QDK30286.1]
  DLM82_08050 [QDK30586.1]
  DLM82_07710 [QDK30528.1]
  DLM82_07390 (fragment) [QDK31181.1]
GT4
  DLM82_07370 [QDK30466.1]
  DLM82_04125 [QDK29863.1]
  DLM82_07560 (GtfA) [QDK30500.1]
  DLM82_07435 [QDK30478.1]
  DLM82_04130 [QDK29864.1]
GT5
  DLM82_04855 [QDK30005.1]
GT8
  DLM82_04635 [QDK29962.1]
  DLM82_07605 [QDK30507.1]
  DLM82_07555 (GtfB) [QDK30499.1]
  DLM82_07610 [QDK30508.1]
  DLM82_07600 [QDK30506.1]
GT28
  DLM82_02910 [QDK29646.1]
GT32
  DLM82_06385 [QDK30287.1]
GT35
  DLM82_07510 [QDK30490.1]
GT51
  DLM82_01925 [QDK29480.1]
  DLM82_10305 [QDK31009.1]
  DLM82_01095 [QDK29339.1]
GT100
  DLM82_06365 [QDK30283.1]
GT101
  DLM82_07590 [QDK30504.1]
GT113
  DLM82_07615 [QDK30509.1]
GT119
  DLM82_04380 [QDK29911.1]
  DLM82_03325 [QDK29724.1]
GT125
  DLM82_06390 [QDK30288.1]
PL12
  DLM82_09615 [QDK30885.1]
CE4
  DLM82_04695 [QDK29973.1]
CE7
  DLM82_00380 [QDK29226.1]
CE9
  DLM82_01765 (NagA) [QDK29448.1]
CBM41+CBM48+GH13
  DLM82_04835 (PulA) [QDK30001.1]
CBM48+GH13
  DLM82_04840 [QDK30002.1]
CBM50
  DLM82_00335 [QDK29217.1]
  DLM82_10845 [QDK31109.1]
CBM70+PL8
  DLM82_06535 [QDK30316.1]